Organism: Tsukamurella tyrosinosolvens. Proteins placed by automatic annotation (unreviewed entries).

Sub-pathway: succinyl-CoA from 2-oxoglutarate (dehydrogenase route)
Step 1 of 1: dihydrolipoyllysine-residue succinyltransferase (EC 2.3.1.61); oxoglutarate dehydrogenase (succinyl-transferring) (EC 1.2.4.2). Genes: SAMN04489793_1601 (A0A1H4Q083)
  N(6)-[(R)-dihydrolipoyl]-L-lysyl-[protein] + succinyl-CoA = N(6)-[(R)-S(8)-succinyldihydrolipoyl]-L-lysyl-[protein] + CoA [RHEA:15213]
  N(6)-[(R)-lipoyl]-L-lysyl-[protein] + 2-oxoglutarate + H(+) = N(6)-[(R)-S(8)-succinyldihydrolipoyl]-L-lysyl-[protein] + CO2 [RHEA:12188]

Sub-pathway: succinate from succinyl-CoA (ligase route)
Step 1 of 1: succinate--CoA ligase (ADP-forming) (EC 6.2.1.5); succinate--CoA ligase (GDP-forming) (EC 6.2.1.4). Genes: sucC (SAMN04489793_1203, A0A1H4NL60), sucD (SAMN04489793_1204, A0A1H4NLD8)
  succinate + ATP + CoA = succinyl-CoA + ADP + phosphate [RHEA:17661]
  GTP + succinate + CoA = succinyl-CoA + GDP + phosphate [RHEA:22120]

Sub-pathway: fumarate from succinate (eukaryal route)
Step 1 of 1: succinate dehydrogenase (EC 1.3.5.1). Genes: SAMN04489793_4507 (A0A1H4ZBK6)
  a quinone + succinate = fumarate + a quinol [RHEA:40523]

Sub-pathway: (S)-malate from fumarate
Step 1 of 1: fumarate hydratase (EC 4.2.1.2). Genes: fumC (SAMN04489793_1416, A0A1H4PE49)
  (S)-malate = fumarate + H2O [RHEA:12460]

Sub-pathway: oxaloacetate from (S)-malate (quinone route)
Step 1 of 1: malate dehydrogenase (quinone) (EC 1.1.5.4). Genes: mqo (SAMN04489793_1673, A0A1H4Q848), mqo (SAMN04489793_2090, A0A1H4RUA2)
  (S)-malate + a quinone = a quinol + oxaloacetate [RHEA:46012]

Sub-pathway: isocitrate from oxaloacetate
Step 1 of 2: citrate synthase (unknown stereospecificity) (EC 2.3.3.16); citrate (Si)-synthase (EC 2.3.3.1). Genes: SAMN04489793_1133 (A0A1H4NEB2), SAMN04489793_2124 (A0A1H4RYF6)
  oxaloacetate + acetyl-CoA + H2O = citrate + CoA + H(+) [RHEA:16845]
Step 2 of 2: aconitate hydratase (EC 4.2.1.3); 2-methylisocitrate dehydratase (EC 4.2.1.99). Genes: SAMN04489793_2517 (A0A1H4T800)
  citrate = D-threo-isocitrate [RHEA:10336]
  (2S,3R)-3-hydroxybutane-1,2,3-tricarboxylate = 2-methyl-cis-aconitate + H2O [RHEA:17941]

Not placed at a step:
Other members. Genes: SAMN04489793_1125 (A0A1H4NBT9), SAMN04489793_2125 (A0A1H4RYH7)

Pathway: tricarboxylic acid cycle (carbohydrate metabolism) in Tsukamurella tyrosinosolvens.
